Organism: Homo sapiens
Evidence: text mining, prediction, high-throughput screens or automatic expansion of pathway diagrams; not curated as such by hand

Text-mined or predicted regulation:
- Transcription factors without a cited paper, each regulates transcription of [this gene product]: CTCF, EGR1, FOS, FOXA1, TAL1 [PAZAR, DoRothEA confidence D]

Intercellular roles and location: intracellular

Target: ZNF876P
Identifier: Q49A33
Protein name: Putative zinc finger protein 876